Pentose and glucuronate interconversions - Burkholderia cepacia DDS 7H-2
KEGG pathway bced00040
Organism: Burkholderia cepacia DDS 7H-2 (Prokaryotes > Bacteria > Betaproteobacteria > Burkholderia)
Derived from the reference map by orthology, which does not show that the pathway is active here.
Class: Metabolism > Carbohydrate metabolism

[Reactions]
  UDP-glucose <=> UDP-glucuronate. UDP-glucose + H2O + 2 NAD+ <=> UDP-glucuronate + 2 NADH + 2 H+ (R00286, EC 1.1.1.22). Catalysed by UDPglucose 6-dehydrogenase: DM42_4230, DM42_5966, DM42_776.
  Xylitol <=> D-Xylulose. Xylitol + NAD+ <=> D-Xylulose + NADH + H+ (R01896, EC 1.1.1.9). Catalysed by D-xylulose reductase: DM42_5056.
  D-Xylulose <=> D-Xylulose 5-phosphate. ATP + D-Xylulose <=> ADP + D-Xylulose 5-phosphate (R01639, EC 2.7.1.17). Catalysed by xylulokinase: DM42_2464, xylB (DM42_2483), xylB (DM42_5059).
  Pectate => Digalacturonate. Pectate + H2O <=> Digalacturonate + Pectate (R02360, EC 3.2.1.15). Catalysed by polygalacturonase: pglA (DM42_6687).
  D-Glucose 1-phosphate => UDP-glucose. UTP + D-Glucose 1-phosphate <=> Diphosphate + UDP-glucose (R00289, EC 2.7.7.9). Catalysed by UTP--glucose-1-phosphate uridylyltransferase: galU (DM42_260), galU (DM42_4077).
  D-Mannonate <=> 2-Dehydro-3-deoxy-D-gluconate. D-Mannonate <=> 2-Dehydro-3-deoxy-D-gluconate + H2O (R05606, EC 4.2.1.8). Catalysed by mannonate dehydratase: uxuA (DM42_6284).
  D-Xylose => D-Xylonolactone. D-Xylose + NAD+ <=> D-Xylonolactone + NADH + H+ (R01429, EC 1.1.1.175). Catalysed by D-xylose 1-dehydrogenase: DM42_1218.
  D-Xylonate <=> 2-Dehydro-3-deoxy-D-xylonate. D-Xylonate <=> 2-Dehydro-3-deoxy-D-xylonate + H2O (R02429, EC 4.2.1.82). Catalysed by xylonate dehydratase: DM42_6867.
  2,5-Dioxopentanoate => 2-Oxoglutarate. 2,5-Dioxopentanoate + NADP+ + H2O <=> 2-Oxoglutarate + NADPH + H+ (R00264, EC 1.2.1.26). Catalysed by 2,5-dioxopentanoate dehydrogenase: DM42_3829, DM42_5460, DM42_6642.
  D-Xylose <=> D-Xylulose (R01432, EC 5.3.1.5). Catalysed by xylose isomerase: xylA (DM42_6850).
  Pectate => D-Galacturonate. Pectate + H2O <=> D-Galacturonate + Pectate (R01982, EC 3.2.1.15). Catalysed by polygalacturonase: pglA.
  5-Dehydro-4-deoxy-D-glucuronate <=> (4S)-4,6-Dihydroxy-2,5-dioxohexanoate (R04383, EC 5.3.1.17). Catalysed by 4-deoxy-L-threo-5-hexosulose-uronate ketol-isomerase: kduI (DM42_5025).
  2-Dehydro-3-deoxy-D-gluconate <=> (4S)-4,6-Dihydroxy-2,5-dioxohexanoate. 2-Dehydro-3-deoxy-D-gluconate + NAD+ <=> (4S)-4,6-Dihydroxy-2,5-dioxohexanoate + NADH + H+ (R01542, EC 1.1.1.127). Catalysed by 2-dehydro-3-deoxy-D-gluconate 5-dehydrogenase: kduD (DM42_5024).
  D-Ribulose 5-phosphate <=> D-Xylulose 5-phosphate (R01529, EC 5.1.3.1). Catalysed by ribulose-phosphate 3-epimerase: rpe (DM42_1307).
  D-Ribulose <=> D-Ribulose 5-phosphate. ATP + D-Ribulose <=> ADP + D-Ribulose 5-phosphate (R01526, EC 2.7.1.16). Catalysed by ribulokinase: DM42_5987.
  D-Ribulose 1-phosphate <=> Glycerone phosphate + Glycolaldehyde (R12696, EC 4.1.2.17). Catalysed by L-fuculose-phosphate aldolase: DM42_5218, DM42_6440, DM42_6447.
  L-Ribulose <=> L-Ribulose 5-phosphate. ATP + L-Ribulose <=> ADP + L-Ribulose 5-phosphate (R02439, EC 2.7.1.16). Catalysed by ribulokinase: DM42_5987.
  L-Ribulose 5-phosphate <=> D-Xylulose 5-phosphate (R05850, EC 5.1.3.4). Catalysed by L-ribulose-5-phosphate 4-epimerase: DM42_4539.
  D-Arabitol <=> D-Xylulose. D-Arabitol + NAD+ <=> D-Xylulose + NADH + H+ (R05604, EC 1.1.1.11). Catalysed by D-arabinitol 4-dehydrogenase: DM42_2484.
